Methylglyoxal degradation in Hyphomicrobium sulfonivorans

Class: Secondary metabolite metabolism. Proteins placed by automatic annotation (unreviewed entries).

Sub-pathway: (R)-lactate from methylglyoxal
Step 2 of 2: hydroxyacylglutathione hydrolase (EC 3.1.2.6). Genes: gloB (APY04_1353, A0A125NVI1)
  an S-(2-hydroxyacyl)glutathione + H2O = a 2-hydroxy carboxylate + glutathione + H(+) [RHEA:21864]
